Ubiquinone biosynthesis in Alkalicoccobacillus gibsonii FJAT-10019

Genome GCA_001719185.1 (Bacilli); 4 of 9 orthologous groups present.

- UbiD, 3-polyprenyl-4-hydroxybenzoate decarboxylase catalytic subunit (COG0043; EC 4.1.1.98): BGM20_16885 (AOL32167.1, 473 aa)
  a 4-hydroxy-3-(all-trans-polyprenyl)benzoate + H(+) = a 2-(all-trans-polyprenyl)phenol + CO2
- UbiX, 3-polyprenyl-4-hydroxybenzoate decarboxylase partner subunit (COG0163; EC 2.5.1.129): BGM20_16880 (AOL32166.1, 204 aa)
  dimethylallyl phosphate + FMNH2 = prenylated FMNH2 + phosphate
- UbiH, 2-polyprenyl-6-methoxyphenol hydroxylase (COG0654; EC 1.14.13.240): BGM20_18780 (AOL32509.1, 369 aa), BGM20_20525 (AOL33090.1, 497 aa)
  a 2-(all-trans-polyprenyl)phenol + NADPH + O2 + H(+) = a 3-(all-trans-polyprenyl)benzene-1,2-diol + NADP(+) + H2O
- UbiG, 2-polyprenyl-6-hydroxyphenol methylase (COG2227; EC 2.1.1.222): BGM20_03245 (AOL29703.1, 235 aa), BGM20_03255 (AOL32961.1, 458 aa), BGM20_15710 (AOL31970.1, 255 aa)
  a 3-(all-trans-polyprenyl)benzene-1,2-diol + S-adenosyl-L-methionine = a 2-methoxy-6-(all-trans-polyprenyl)phenol + S-adenosyl-L-homocysteine + H(+)
Not found in this genome: UbiC (COG3161), UbiA (COG0382), AarF (COG0661), COQ7 (COG2941), COQ4 (COG5031)
